A KEGG organism pathway
Organism: Engelhardtia mirabilis (Prokaryotes > Bacteria > Planctomycetota > Engelhardtia)
Derived from the reference map by orthology, which does not show that the pathway is active here.
Only part of this genome's gene assignments is listed here.

Genes:
  rplA (Pla133_39550): large subunit ribosomal protein L1 [K02863]
  rplJ (Pla133_39540): large subunit ribosomal protein L10 [K02864]
  rplK (Pla133_39560): large subunit ribosomal protein L11 [K02867]
  rplN (Pla133_39350): large subunit ribosomal protein L14 [K02874]
  rplO (Pla133_39280): large subunit ribosomal protein L15 [K02876]
  rplP (Pla133_39380): large subunit ribosomal protein L16 [K02878]
  rplQ (Pla133_39200): large subunit ribosomal protein L17 [K02879]
  rplR (Pla133_39300): large subunit ribosomal protein L18 [K02881]
  rplB (Pla133_39420): large subunit ribosomal protein L2 [K02886]
  rplT (Pla133_24380): large subunit ribosomal protein L20 [K02887]
  rplU (Pla133_39000): large subunit ribosomal protein L21 [K02888]
  rplV (Pla133_39400): large subunit ribosomal protein L22 [K02890]
  rplW (Pla133_39430): large subunit ribosomal protein L23 [K02892]
  rplX (Pla133_39340): large subunit ribosomal protein L24 [K02895]
  rplY (Pla133_40090): large subunit ribosomal protein L25 [K02897]
  rpmA (Pla133_38990): large subunit ribosomal protein L27 [K02899]
  rpmB (Pla133_10000): large subunit ribosomal protein L28 [K02902]
  rpmC (Pla133_39370): large subunit ribosomal protein L29 [K02904]
  rplC (Pla133_39450): large subunit ribosomal protein L3 [K02906]
  rpmE2 (Pla133_37700): large subunit ribosomal protein L31 [K02909]
  rpmF (Pla133_26140): large subunit ribosomal protein L32 [K02911]
  rplE (Pla133_39330): large subunit ribosomal protein L5 [K02931]
  rplL (Pla133_39530): large subunit ribosomal protein L7/L12 [K02935]
  rplI (Pla133_40050): large subunit ribosomal protein L9 [K02939]
  rpsA_1 (Pla133_09210): small subunit ribosomal protein S1 [K02945]
  rpsA_3 (Pla133_25320): small subunit ribosomal protein S1 [K02945]
  rpsA_4 (Pla133_28860): small subunit ribosomal protein S1 [K02945]
  rpsK (Pla133_39230): small subunit ribosomal protein S11 [K02948]
  rpsL (Pla133_39500): small subunit ribosomal protein S12 [K02950]
  rpsM (Pla133_39240): small subunit ribosomal protein S13 [K02952]
  rpsN (Pla133_37690): small subunit ribosomal protein S14 [K02954]
  rpsO (Pla133_41210): small subunit ribosomal protein S15 [K02956]
  rpsP (Pla133_30480): small subunit ribosomal protein S16 [K02959]
  rpsQ (Pla133_39360): small subunit ribosomal protein S17 [K02961]
  rpsR (Pla133_40060): small subunit ribosomal protein S18 [K02963]
  rpsS (Pla133_39410): small subunit ribosomal protein S19 [K02965]
  rpsB (Pla133_31680): small subunit ribosomal protein S2 [K02967]
  rpsC (Pla133_39390): small subunit ribosomal protein S3 [K02982]
  rpsD (Pla133_39220): small subunit ribosomal protein S4 [K02986]
  rpsE (Pla133_39290): small subunit ribosomal protein S5 [K02988]
  rpsF (Pla133_40070): small subunit ribosomal protein S6 [K02990]
  rpsG (Pla133_39490): small subunit ribosomal protein S7 [K02992]
  rpsH (Pla133_39320): small subunit ribosomal protein S8 [K02994]
  rpsI (Pla133_20660): small subunit ribosomal protein S9 [K02996]

Name of this pathway: Ribosome - Engelhardtia mirabilis
KEGG pathway pbap03010
Class: Genetic Information Processing > Translation
